Protein modification > phosphorylation > CMGC protein kinase superfamily > protein kinase (STN)
Triticum aestivum, MapMan bin assignment (PLAZA 5.0)

Identifier: 18.4.3.8
Parent bin: Protein modification > phosphorylation > CMGC protein kinase superfamily

Genes assigned to this bin (6):
LOC123060111, LOC123065960, LOC123137047, LOC123143472, LOC123182372, LOC123182890
